Organism: Carica papaya
Source: MapMan bin assignment (PLAZA 5.0)

Genes assigned to this bin (1):
- Cpa.g.sc36.59

MapMan bin: Amino acid metabolism > degradation > arginine > urease accessory protein activities > urease accessory protein (ureF)
Identifier: 4.2.1.3.2
Parent bin: Amino acid metabolism > degradation > arginine > urease accessory protein activities
